Glycosylphosphatidylinositol-anchor biosynthesis in Phytophthora megakarya

Class: Glycolipid biosynthesis. Proteins placed by automatic annotation (unreviewed entries).

Other members. Genes: PHMEG_00040824 (A0A225UCZ1), PHMEG_00040132 (A0A225UGT8), PHMEG_00029594 (A0A225V2D3), PHMEG_00027718 (A0A225V7V1), PHMEG_00023608 (A0A225VFX3), PHMEG_00018566 (A0A225VWB1), PHMEG_00017225 (A0A225VZF1), PHMEG_0008494 (A0A225WIW8), PHMEG_0004686 (A0A225WUW6), PHMEG_0003312 (A0A225WWK7), PHMEG_0001859 (A0A225X0J7), PHMEG_0001650 (A0A225X0R3), PHMEG_00068 (A0A225X692)
